GMP biosynthesis in Anoxybacteroides tepidamans

Class: Purine metabolism. Proteins placed by automatic annotation (unreviewed entries).

Sub-pathway: GMP from XMP (L-Gln route)
Step 1 of 1: GMP synthase (glutamine-hydrolyzing) (EC 6.3.5.2). Genes: guaA (HNQ34_003483, A0A7W8IT89)
  XMP + L-glutamine + ATP + H2O = GMP + L-glutamate + AMP + diphosphate + 2 H(+) [RHEA:11680]
